S-adenosylmethioninamine biosynthesis in Desulfoscipio gibsoniae DSM 7213

Class: Amine and polyamine biosynthesis. Proteins placed by automatic annotation (unreviewed entries).

Sub-pathway: S-adenosylmethioninamine from S-adenosyl-L-methionine
Step 1 of 1: adenosylmethionine decarboxylase (EC 4.1.1.50). Genes: speH (Desgi_2120, R4KG46)
  S-adenosyl-L-methionine + H(+) = S-adenosyl 3-(methylsulfanyl)propylamine + CO2 [RHEA:15981]
